Selenocysteinyl-tRNA(Sec) biosynthesis in Dickeya fangzhongdai

Class: Aminoacyl-tRNA biosynthesis. Proteins placed by automatic annotation (unreviewed entries).

Sub-pathway: L-seryl-tRNA(Sec) from L-serine and tRNA(Sec)
Step 1 of 1: serine--tRNA ligase (EC 6.1.1.11). Genes: serS (CVE23_10005, A0A2K8QNG8)
  tRNA(Sec) + L-serine + ATP = L-seryl-tRNA(Sec) + AMP + diphosphate + H(+) [RHEA:42580]
  tRNA(Ser) + L-serine + ATP = L-seryl-tRNA(Ser) + AMP + diphosphate + H(+) [RHEA:12292]
